# Pentose and glucuronate interconversions - Thomasclavelia spiroformis
KEGG pathway tsf00040
Organism: Thomasclavelia spiroformis (Prokaryotes > Bacteria > other Bacillota > Thomasclavelia)
Genes are placed on KEGG's reference pathway by orthology. The organism may not use every step.
Class: Metabolism > Carbohydrate metabolism

## Reactions
- UDP-glucose <=> UDP-glucuronate. UDP-glucose + H2O + 2 NAD+ <=> UDP-glucuronate + 2 NADH + 2 H+ (R00286, EC 1.1.1.22). Catalysed by UDPglucose 6-dehydrogenase: NQ543_06855.
- D-Glucose 1-phosphate => UDP-glucose. UTP + D-Glucose 1-phosphate <=> Diphosphate + UDP-glucose (R00289, EC 2.7.7.9). Catalysed by UTP--glucose-1-phosphate uridylyltransferase: galU (NQ543_08695).
- D-Ribulose 5-phosphate <=> D-Xylulose 5-phosphate (R01529, EC 5.1.3.1). Catalysed by ribulose-phosphate 3-epimerase: rpe (NQ543_01745).
